Nitrotoluene degradation - Streptomyces rimosus
KEGG pathway srim00633
Organism: Streptomyces rimosus (Prokaryotes > Bacteria > Actinomycetota > Streptomyces)
Derived from the reference map by orthology, which does not show that the pathway is active here.
Class: Metabolism > Xenobiotics biodegradation and metabolism

Reactions:
* Trinitrotoluene => 4-Hydroxylamino-2,6-dinitrotoluene. Trinitrotoluene + 2 NADPH + 2 H+ <=> 4-Hydroxylamino-2,6-dinitrotoluene + 2 NADP+ + H2O (R08014, EC 1.-.-.-). Catalysed by N-ethylmaleimide reductase: CP984_36390, CP984_07640.
* Trinitrotoluene => 4-Hydroxylamino-2,6-dinitrotoluene. Trinitrotoluene + 2 NADH + 2 H+ <=> 4-Hydroxylamino-2,6-dinitrotoluene + 2 NAD+ + H2O (R08017, EC 1.-.-.-). Catalysed by N-ethylmaleimide reductase: CP984_36390, CP984_07640.
* Trinitrotoluene => 2-Hydroxylamino-4,6-dinitrotoluene. Trinitrotoluene + 2 NADH + 2 H+ <=> 2-Hydroxylamino-4,6-dinitrotoluene + 2 NAD+ + H2O (R08042, EC 1.-.-.-). Catalysed by N-ethylmaleimide reductase: CP984_36390, CP984_07640.

Compounds on the reference map, across all species:
4-Cresol; (S)-Methylmalonate semialdehyde; 2,4-Dinitrotoluene; 2,4-Diaminotoluene; Trinitrotoluene; 4-Hydroxylamino-2,6-dinitrotoluene; 2-Hydroxylamino-4,6-dinitrotoluene; 4-Amino-2,6-dinitrotoluene; 2-Amino-4,6-dinitrotoluene; 2,4-Diamino-6-nitrotoluene; 2,6-Diamino-4-nitrotoluene; 2-Amino-4-nitrotoluene; 2,4-Diamino-6-hydroxylaminotoluene; 2,4,6-Triaminotoluene; 2,4,6-Trihydroxytoluene; 2,4-Dihydroxylamino-6-nitrotoluene; 4-Amino-2-hydroxylamino-6-nitrotoluene; 4,4',6,6'-Tetranitro-2,2'-azoxytoluene; 2,4',6,6'-Tetranitro-2',4-azoxytoluene; 2,2',6,6'-Tetranitro-4,4'-azoxytoluene; 2-Amino-5-hydroxyl-4-hydroxylamino-6-nitrotoluene; 4-Acetamido-2-amino-6-nitrotoluene; 4-Methyl-5-nitrocatechol; 2-Hydroxy-5-methylquinone; 2,4,5-Trihydroxytoluene; cis,cis-2,4-Dihydroxy-5-methyl-6-oxo-2,4-hexadienoate; 4-Amino-2-nitrotoluene

Related pathways:
* Valine, leucine and isoleucine degradation; Toluene degradation
